Organism: Drosophila melanogaster
EC: 2.7.1.31

Reactions catalysed:
Glyceric acid + Adenosine triphosphate <=> 3-Phosphoglyceric acid + Adenosine diphosphate

Enzyme or complex: Glycerate kinase (Glyctk, UniProt Q9VQC4)